Pathway: Biosynthesis of various antibiotics - Bacillus amyloliquefaciens XH7
KEGG pathway bxh00998
Organism: Bacillus amyloliquefaciens XH7 (Prokaryotes > Bacteria > Bacilli > Bacillus)
The steps and any description are KEGG's general ones. This genome's genes are matched to them by orthology.
Class: Metabolism > Biosynthesis of other secondary metabolites

Bacilysin biosynthesis, prephenate => bacilysin (module M00787, complete in this genome)
Step 1: Prephenate => 3-[(4R)-4-Hydroxycyclohexa-1,5-dien-1-yl]-2-oxopropanoate. Prephenate <=> 3-[(4R)-4-Hydroxycyclohexa-1,5-dien-1-yl]-2-oxopropanoate + CO2 (R10934, EC 4.1.1.100). Catalysed by prephenate decarboxylase: bacA (BAXH7_03910).
Step 2: 3-[(4R)-4-Hydroxycyclohexa-1,5-dien-1-yl]-2-oxopropanoate <=> 3-[(1E,4R)-4-Hydroxycyclohex-2-en-1-ylidene]-2-oxopropanoate (R11065, EC 5.3.3.19). Catalysed by 3-[(4R)-4-hydroxycyclohexa-1,5-dien-1-yl]-2-oxopropanoate isomerase: bacB (BAXH7_03909).
Step 3: 3-[(1E,4R)-4-Hydroxycyclohex-2-en-1-ylidene]-2-oxopropanoate => (3E)-3-[(1R,5R,6S)-5-Hydroxy-7-oxabicyclo[4.1.0]heptan-2-ylidene]-2-oxopropanoate. Reaction R11066. No gene is listed for this step.
Step 4: (3E)-3-[(1R,5R,6S)-5-Hydroxy-7-oxabicyclo[4.1.0]heptan-2-ylidene]-2-oxopropanoate => 3-[(1R,2S,5R,6S)-5-Hydroxy-7-oxabicyclo[4.1.0]heptan-2-yl]-2-oxopropanoate. (3E)-3-[(1R,5R,6S)-5-Hydroxy-7-oxabicyclo[4.1.0]heptan-2-ylidene]-2-oxopropanoate + NADH + H+ <=> 3-[(1R,2S,5R,6S)-5-Hydroxy-7-oxabicyclo[4.1.0]heptan-2-yl]-2-oxopropanoate + NAD+ (R11067). Catalysed by bacilysin biosynthesis oxidoreductase BacG: ywfH (BAXH7_03904).
Step 5: 3-[(1R,2S,5R,6S)-5-Hydroxy-7-oxabicyclo[4.1.0]heptan-2-yl]-2-oxopropanoate => L-Dihydroanticapsin. 3-[(1R,2S,5R,6S)-5-Hydroxy-7-oxabicyclo[4.1.0]heptan-2-yl]-2-oxopropanoate + L-Phenylalanine <=> L-Dihydroanticapsin + Phenylpyruvate (R11068). Catalysed by bacilysin biosynthesis transaminase BacF: ywfG (BAXH7_03905).
Step 6: L-Dihydroanticapsin => L-Anticapsin. L-Dihydroanticapsin + NAD+ <=> L-Anticapsin + NADH + H+ (R10917, EC 1.1.1.385). Catalysed by dihydroanticapsin dehydrogenase: bacC (BAXH7_03908).
Step 7: L-Anticapsin => Bacilysin. L-Anticapsin + L-Alanine + ATP <=> Bacilysin + Orthophosphate + ADP (R11064, EC 6.3.2.49). Catalysed by L-alanine-L-anticapsin ligase: bacD (BAXH7_03907).

Further reactions
  Anthraniloyl-CoA => 2-Methylquinolin-4-ol. Anthraniloyl-CoA + 2 Malonyl-CoA <=> 2-Methylquinolin-4-ol + 3 CO2 + 3 CoA (R12049, EC 2.3.1.-). Catalysed by acyl carrier protein: acpP (BAXH7_01869).

Modules complete in this genome
  Bacilysin biosynthesis, prephenate => bacilysin (M00787)
